Organism: Durio zibethinus
Source: MapMan bin assignment (PLAZA 5.0)

Genes assigned to this bin (2):
- Duzib147G0134
- Duzib264G0998

MapMan bin: Protein modification > glycosylation > N-linked glycosylation > complex N-glycan maturation > class-II alpha-mannosidase II
Identifier: 18.1.1.6.4
Parent bin: Protein modification > glycosylation > N-linked glycosylation > complex N-glycan maturation
